# Vitamin B6 Metabolism (PW686621)

Organism: Escherichia coli (strain K12 / MC4100 / BW2952)
Category: Metabolic
Propagated by homology from PW000891

## Description
Vitamin B6 metabolism in bacteria involves the biosynthesis and utilization of various forms of Vitamin B6, primarily pyridoxal 5'-phosphate (PLP), the active form of the vitamin. Bacteria can synthesize Vitamin B6 through two main pathways: the de novo DXP-independent pathway (pyridoxal phosphate biosynthesis I) and the DXP-dependent pathway. In the de novo pathway, key enzymes like Pdx1 and Pdx2 convert intermediates into pyridoxine 5'-phosphate (PNP), which is then oxidized to PLP by the enzyme pyridoxine phosphate oxidase (PdxH). PLP acts as a cofactor for various enzymes involved in amino acid metabolism, including transaminases, decarboxylases, and racemases.Bacteria rely on PLP for critical cellular processes, including amino acid metabolism, stress response, and protection against oxidative damage.

## Reactions among these elements
1. Adenosine diphosphate + Phosphate + 4 Hydrogen Ion <=> Water + 3 Hydrogen Ion + Adenosine triphosphate; catalysed by ATP synthase / thiamin triphosphate synthase (atpE, atpF, atpB, atpC, atpH, atpA, atpG, atpD)
2. 2-Amino-3-oxo-4-phosphonooxybutyrate + Hydrogen Ion => 2-Amino-3-phosphonopropionic acid + Carbon dioxide
3. Pyridoxamine 5'-phosphate + Oxygen + Water => Pyridoxal 5'-phosphate + Hydrogen peroxide + Ammonium; catalysed by Pyridoxine 5'-phosphate oxidase (pdxH)
4. Pyridoxine 5'-phosphate + Oxygen => Pyridoxal 5'-phosphate + Hydrogen peroxide; catalysed by Pyridoxine 5'-phosphate oxidase (pdxH)

## Proteins
ATP synthase subunit alpha (atpA, P0ABB0); Cysteine desulfurase (iscS, P0A6B7); Pyridoxine/pyridoxamine 5'-phosphate oxidase (pdxH, P0AFI7); D-tagatose-1,6-bisphosphate aldolase subunit kbaZ (kbaZ, P0C8K0); Glycine cleavage system H protein (gcvH, P0A6T9); Voltage-gated ClC-type chloride channel ClcB (clcB, P76175); Glycogen debranching enzyme (glgX, P15067); Bifunctional protein HldE

## Genes in the diagram
hldE

## Compounds and other labels in the diagram
1-Deoxy-D-xylulose 5-phosphate; 2-Amino-3-oxo-4-phosphonooxybutyrate; 2-Amino-3-phosphonopropionic acid; 2-Oxo-3-hydroxy-4-phosphobutanoic acid; 4-Phospho-D-erythronate; [PTS enzyme I]-L-histidine;  [PTS enzyme I]-Nπ-phospho-L-histidine; Adenosine diphosphate; Adenosine triphosphate; Ammonium; Carbon dioxide; D-Erythrose 4-phosphate; D-Glyceraldehyde 3-phosphate; Erythrose; Hydrogen Ion; Hydrogen peroxide; L-Glutamic acid; NAD; NADH; O-Phospho-4-hydroxy-L-threonine; Oxoglutaric acid; Oxygen; Phosphate; Pyridoxal; Pyridoxal 5'-phosphate; Pyridoxamine; Pyridoxamine 5'-phosphate; Pyridoxine; Pyridoxine 5'-phosphate; Pyruvic acid; Water